ITGA3: predicted functional interactions
Reactome functional interaction network. Organism: Homo sapiens.

ITGA3 has a predicted functional interaction (classifier score) with CD151 (0.95), CD9 (0.89).